CTP biosynthesis via de novo pathway in Oryzomicrobium terrae

Class: Pyrimidine metabolism. Proteins placed by automatic annotation (unreviewed entries).

Sub-pathway: UDP from UMP (UMPK route)
Step 1 of 1: UMP kinase (EC 2.7.4.22). Genes: pyrH (OTERR_15440, A0A5C1E7W5)
  UMP + ATP = UDP + ADP [RHEA:24400]

Sub-pathway: CTP from UDP
Step 2 of 2: CTP synthase (glutamine hydrolyzing) (EC 6.3.4.2). Genes: pyrG (OTERR_13360, A0A5C1E792)
  UTP + L-glutamine + ATP + H2O = CTP + L-glutamate + ADP + phosphate + 2 H(+) [RHEA:26426]
  UTP + NH4(+) + ATP = CTP + ADP + phosphate + 2 H(+) [RHEA:16597]
  L-glutamine + H2O = L-glutamate + NH4(+) [RHEA:15889]
